# RNA polymerase - Cryobacterium arcticum
KEGG pathway cart03020
Organism: Cryobacterium arcticum (Prokaryotes > Bacteria > Actinomycetota > Cryobacterium)
The steps and any description are KEGG's general ones. This genome's genes are matched to them by orthology.
Class: Genetic Information Processing > Transcription

Genes:
* PA27867_3023: DNA-directed RNA polymerase subunit beta [K03043; EC 2.7.7.6]
* PA27867_3022: DNA-directed RNA polymerase subunit beta'''' [K03046; EC 2.7.7.6]
* PA27867_2926: DNA-directed RNA polymerase subunit alpha [K03040; EC 2.7.7.6]
* PA27867_1844: DNA-directed RNA polymerase subunit omega [K03060; EC 2.7.7.6]
